# O-Antigen nucleotide sugar biosynthesis - Helicobacter pylori 26695
KEGG pathway heo00541
Organism: Helicobacter pylori 26695 (Prokaryotes > Bacteria > Campylobacterota > Helicobacter)
Projected from a reference pathway through KEGG orthologs, so not all of it need apply to this organism.
Class: Metabolism > Glycan biosynthesis and metabolism

GDP-L-Fuc biosynthesis, GDP-Man => GDP-L-Fuc (module M01016, complete in this genome)
(1) GDP-mannose => GDP-4-dehydro-6-deoxy-D-mannose. GDP-mannose <=> GDP-4-dehydro-6-deoxy-D-mannose + H2O (R00888, EC 4.2.1.47). Catalysed by GDPmannose 4,6-dehydratase: C694_00200.
(2) GDP-4-dehydro-6-deoxy-D-mannose => GDP-L-fucose. GDP-L-fucose + NADP+ <=> GDP-4-dehydro-6-deoxy-D-mannose + NADPH + H+ (R05692, EC 1.1.1.271). Catalysed by GDP-L-fucose synthase: C694_00205.

CMP-Pse5Ac7Ac biosynthesis, UDP-GlcNAc => CMP-Pse5Ac7Ac (module M01007, partly present)
(1) UDP-N-acetyl-alpha-D-glucosamine => UDP-2-acetamido-2,6-dideoxy-beta-L-arabino-hexos-4-ulose. UDP-N-acetyl-alpha-D-glucosamine <=> UDP-2-acetamido-2,6-dideoxy-beta-L-arabino-hexos-4-ulose + H2O (R09697, EC 4.2.1.115). Catalysed by UDP-N-acetylglucosamine 4,6-dehydratase: C694_04305.
(2) UDP-2-acetamido-2,6-dideoxy-beta-L-arabino-hexos-4-ulose => UDP-4-amino-4,6-dideoxy-N-acetyl-beta-L-altrosamine. UDP-4-amino-4,6-dideoxy-N-acetyl-beta-L-altrosamine + 2-Oxoglutarate <=> UDP-2-acetamido-2,6-dideoxy-beta-L-arabino-hexos-4-ulose + L-Glutamate (R09825, EC 2.6.1.92). Catalysed by UDP-4-amino-4,6-dideoxy-L-N-acetyl-beta-L-altrosamine transaminase: C694_01855.
(3) UDP-4-amino-4,6-dideoxy-N-acetyl-beta-L-altrosamine => UDP-2,4-bis(acetamido)-2,4,6-trideoxy-beta-L-altropyranose. UDP-4-amino-4,6-dideoxy-N-acetyl-beta-L-altrosamine + Acetyl-CoA <=> UDP-2,4-bis(acetamido)-2,4,6-trideoxy-beta-L-altropyranose + CoA (R09842, EC 2.3.1.202). Catalysed by UDP-4-amino-4,6-dideoxy-N-acetyl-beta-L-altrosamine N-acetyltransferase: C694_01655.
(4) UDP-2,4-bis(acetamido)-2,4,6-trideoxy-beta-L-altropyranose => 2,4-Bis(acetamido)-2,4,6-trideoxy-beta-L-altropyranose. UDP-2,4-bis(acetamido)-2,4,6-trideoxy-beta-L-altropyranose + H2O <=> 2,4-Bis(acetamido)-2,4,6-trideoxy-beta-L-altropyranose + UDP (R09834, EC 3.6.1.57). Catalysed by UDP-2,4-diacetamido-2,4,6-trideoxy-beta-L-altropyranose hydrolase: C694_01650.
(5) 2,4-Bis(acetamido)-2,4,6-trideoxy-beta-L-altropyranose => Pseudaminic acid. 2,4-Bis(acetamido)-2,4,6-trideoxy-beta-L-altropyranose + Phosphoenolpyruvate + H2O <=> Pseudaminic acid + Orthophosphate (R09841, EC 2.5.1.97). Catalysed by pseudaminic acid synthase: C694_00885.
(6) Pseudaminic acid => CMP-pseudaminic acid. Reaction R09843. No gene is listed for this step.

Further reactions
UDP-N-acetyl-2-amino-2-deoxy-D-glucuronate => UDP-2-acetamido-2-deoxy-alpha-D-ribo-hex-3-uluronate. UDP-N-acetyl-2-amino-2-deoxy-D-glucuronate + NAD+ <=> UDP-2-acetamido-2-deoxy-alpha-D-ribo-hex-3-uluronate + NADH + H+ (R10140, EC 1.1.1.335). Catalysed by UDP-N-acetyl-2-amino-2-deoxyglucuronate dehydrogenase: C694_03500.
D-Mannose 1-phosphate <=> GDP-mannose. GTP + D-Mannose 1-phosphate <=> Diphosphate + GDP-mannose (R00885, EC 2.7.7.13). Catalysed by mannose-1-phosphate guanylyltransferase: C694_00195.
D-Glucose 1-phosphate <=> UDP-glucose. UTP + D-Glucose 1-phosphate <=> Diphosphate + UDP-glucose (R00289, EC 2.7.7.9). Catalysed by UTP--glucose-1-phosphate uridylyltransferase: C694_03340.
N-Acetyl-alpha-D-glucosamine 1-phosphate => UDP-N-acetyl-alpha-D-glucosamine. UTP + N-Acetyl-alpha-D-glucosamine 1-phosphate <=> Diphosphate + UDP-N-acetyl-alpha-D-glucosamine (R00416, EC 2.7.7.23). Catalysed by bifunctional UDP-N-acetylglucosamine pyrophosphorylase / glucosamine-1-phosphate N-acetyltransferase: glmU (C694_03520).

Other genes on the map
C694_01825: UDP-glucose 4-epimerase [K01784; EC 5.1.3.2]

Modules complete in this genome
CMP-KDO biosynthesis, ribulose-5P => CMP-KDO (M00063)
ADP-LDmanHep biosynthesis, sedoheptulose-7P => ADP-LDmanHep (M00064)
GDP-L-Fuc biosynthesis, GDP-Man => GDP-L-Fuc (M01016)
